Organism: Kineothrix alysoides. Proteins placed by automatic annotation (unreviewed entries).

Other members. Genes: EDD76_108165 (A0A4R1QYH7)

Pathway: hopanoid biosynthesis (secondary metabolite biosynthesis) in Kineothrix alysoides.
